Ergosterol biosynthesis in Aspergillus clavatus NRRL 1

Class: Steroid metabolism. Proteins placed by automatic annotation (unreviewed entries).

Other members. Genes: ACLA_029950 (A1CRJ1)
